Organism: Candidatus Paracaedibacteraceae bacterium Lake Konstanz, genome GCA_014896945.1 (Alphaproteobacteria); 4 of 7 orthologous groups of one pathway present.

- Dcd, dCTP deaminase (COG0717; EC 3.5.4.13): CPBP_00494 (QOL19728.1, 183 aa)
- Dut, dUTP pyrophosphatase (dUTPase) (COG0756; EC 3.6.1.23): CPBP_00405 (QOL19641.1, 152 aa)
- ThyX, Thymidylate synthase, FAD-dependent (COG1351; EC 2.1.1.148): CPBP_00817 (QOL20040.1, 313 aa)
- Tmk, Thymidylate kinase (COG0125; EC 2.7.4.9): CPBP_00835 (QOL20057.1, 213 aa)
Not found in this genome: NrdD (COG1328), Dut2 (COG4508), ThyA (COG0207)

Pathway or system: Thymidylate biosynthesis.
